KDO(2)-lipid A biosynthesis in Acinetobacter courvalinii

Class: Glycolipid biosynthesis. Proteins placed by automatic annotation (unreviewed entries).

Sub-pathway: KDO(2)-lipid A from CMP-3-deoxy-D-manno-octulosonate and lipid IV(A)
Step 3 of 4: Kdo2-lipid IVA acyltransferase (EC 2.3.1.241). Genes: lpxL (F888_02964, N9PVV3), lpxL (F888_00053, N9Q497), lpxL (F888_02262, N9R3M5)
  an alpha-Kdo-(2->4)-alpha-Kdo-(2->6)-lipid IVA + a fatty acyl-[ACP] = an alpha-Kdo-(2->4)-alpha-Kdo-(2->6)-(acyl)-lipid IVA + holo-[ACP] [RHEA:69396]

Not placed at a step:
Other members. Genes: acpP (F888_01353, N9RKZ3)
